Gut microbiome atlas model msp_0961: Pyruvate metabolism
Organism: unclassified Clostridiales 2 (metagenomic species pangenome msp_0961)
6 reactions.
The model file names no subsystems; reactions are grouped by the subsystem or pathway that their identifiers have in BiGG, VMH, KEGG or MetaCyc, so a group may be only a fragment of its pathway.

- NAD + L-Malate <=> NADH + CO2 + Pyruvate in the cytosol. (S)-Malate:NADP+ oxidoreductase(oxaloacetate-decarboxylating) (EC 1.1.1.38, 1.1.1.39, 1.1.1.40, 4.1.1.3), no gene assigned.
- CoA + Pyruvate => Acetyl-CoA + Formate in the cytosol. Acetyl-CoA:formate C-acetyltransferase (EC 2.3.1.54), no gene assigned.
- NADP + L-Malate <=> NADPH + CO2 + Pyruvate in the cytosol. (S)-Malate:NADP+ oxidoreductase(oxaloacetate-decarboxylating) (EC 1.1.1.38, 1.1.1.39, 1.1.1.40, 4.1.1.3), no gene assigned.
- Oxaloacetate + H+ => CO2 + Pyruvate in the cytosol. Oxaloacetate carboxy-lyase (EC 4.1.1.3), no gene assigned.
- H2O + (R)-S-Lactoylglutathione => GSH + H+ + D-Lactate in the cytosol. S-(2-Hydroxyacyl)glutathione hydrolase (EC 3.1.2.6), no gene assigned.
- Phosphoenolpyruvate + NDP => Pyruvate + NTP in the cytosol. NTP:pyruvate O2-phosphotransferase (EC 2.7.1.40), no gene assigned.